A KEGG organism pathway
Organism: Paremcibacter congregatus (Prokaryotes > Bacteria > Alphaproteobacteria > Paremcibacter)
Derived from the reference map by orthology, which does not show that the pathway is active here.

[Reactions]
* Palmitoyl-CoA => Hexadecanoic acid. Palmitoyl-CoA + H2O <=> CoA + Hexadecanoic acid (R01274, EC 3.1.2.2, 3.1.2.-). Catalysed by acyl-CoA thioesterase I: FIV45_08380; acyl-CoA thioesterase: FIV45_09445.

This pathway is Biosynthesis of unsaturated fatty acids - Paremcibacter congregatus.
KEGG pathway ecog01040
Class: Metabolism > Lipid metabolism
